Tetrahydrofolate biosynthesis in Legionella longbeachae NSW150

Class: Cofactor biosynthesis. Proteins placed by automatic annotation (unreviewed entries).

Sub-pathway: 2-amino-4-hydroxy-6-hydroxymethyl-7,8-dihydropteridine diphosphate from 7,8-dihydroneopterin triphosphate
Step 3 of 4: dihydroneopterin aldolase (EC 4.1.2.25). Genes: LLO_2512 (D3HKG7)
  7,8-dihydroneopterin = 6-hydroxymethyl-7,8-dihydropterin + glycolaldehyde [RHEA:10540]

Sub-pathway: 7,8-dihydrofolate from 2-amino-4-hydroxy-6-hydroxymethyl-7,8-dihydropteridine diphosphate and 4-aminobenzoate
Step 2 of 2: tetrahydrofolate synthase (EC 6.3.2.17); dihydrofolate synthase (EC 6.3.2.12). Genes: folC (LLO_2341, D3HJZ8)
  (6S)-5,6,7,8-tetrahydrofolyl-(gamma-L-Glu)(n) + L-glutamate + ATP = (6S)-5,6,7,8-tetrahydrofolyl-(gamma-L-Glu)(n+1) + ADP + phosphate + H(+) [RHEA:10580]
  7,8-dihydropteroate + L-glutamate + ATP = 7,8-dihydrofolate + ADP + phosphate + H(+) [RHEA:23584]
  (6R)-5,10-methylenetetrahydrofolyl-(gamma-L-Glu)(n) + L-glutamate + ATP = (6R)-5,10-methylenetetrahydrofolyl-(gamma-L-Glu)(n+1) + ADP + phosphate + H(+) [RHEA:51912]
  10-formyltetrahydrofolyl-(gamma-L-Glu)(n) + L-glutamate + ATP = 10-formyltetrahydrofolyl-(gamma-L-Glu)(n+1) + ADP + phosphate + H(+) [RHEA:51904]

Sub-pathway: 5,6,7,8-tetrahydrofolate from 7,8-dihydrofolate
Step 1 of 1: dihydrofolate reductase (EC 1.5.1.3). Genes: folA (LLO_0470, D3HPI7)
  (6S)-5,6,7,8-tetrahydrofolate + NADP(+) = 7,8-dihydrofolate + NADPH + H(+) [RHEA:15009]

Not placed at a step:
Other members. Genes: folK (LLO_1547, D3HSM6)
